Organism: Paenibacillus macerans. Proteins placed by automatic annotation (unreviewed entries).

Member: glucosamine-1-phosphate N-acetyltransferase (EC 2.3.1.157); UDP-N-acetylglucosamine diphosphorylase (EC 2.7.7.23). Genes: glmU (DJ90_6280, A0A090XU89)
  alpha-D-glucosamine 1-phosphate + acetyl-CoA = N-acetyl-alpha-D-glucosamine 1-phosphate + CoA + H(+) [RHEA:13725]
  N-acetyl-alpha-D-glucosamine 1-phosphate + UTP + H(+) = UDP-N-acetyl-alpha-D-glucosamine + diphosphate [RHEA:13509]

Pathway: LPS lipid A biosynthesis (bacterial outer membrane biogenesis) in Paenibacillus macerans.
